One subsystem of EMBL GEMs Thiocapsa marina 5811, a genome-scale metabolic model of Thiocapsa marina 5811: 4 reactions and 2 genes.
The model file names no subsystems; reactions are grouped by the subsystem or pathway that their identifiers have in BiGG, VMH, KEGG or MetaCyc, so a group may be only a fragment of its pathway.

1. Histidinol phosphate transaminase, EC 2.6.1.9
   L-Glutamate + 3-(Imidazol-4-yl)-2-oxopropyl phosphate => 2-Oxoglutarate + H+ + L-Histidinol phosphate  (cytosol)
   Genes: WP_007191125.1

2. O succinylhomoserine lyase  methanethiol, EC 4.2.99.9
   O-Succinyl-L-homoserine + Methanethiol => H+ + L-Methionine + Succinate  (cytosol)

3. L methionine S oxide reductase  H2O2
   Hydrogen peroxide + L-Methionine => H2O + L Methionine S oxide  (cytosol)
   Genes: WP_007191578.1

4. L methionine S oxide reductase  trdrd, EC 1.8.4.13, 1.8.4.14
   Reduced thioredoxin + L Methionine S oxide => H2O + L-Methionine + Oxidized thioredoxin  (cytosol)
   Genes: WP_007191578.1

Genes: WP_007191125.1, WP_007191578.1

Subsystem: Amino acids and related molecules